Chromatin organisation > post-translational histone modification > histone deacetylation > HD1 histone deacetylase family > class-I histone deacetylase activities > SNL-HDA19 histone deacetylase complex > associated component SAP30
Setaria italica, MapMan bin assignment (PLAZA 5.0)

Identifier: 12.3.2.1.1.2.4
Parent bin: Chromatin organisation > post-translational histone modification > histone deacetylation > HD1 histone deacetylase family > class-I histone deacetylase activities > SNL-HDA19 histone deacetylase complex

Genes assigned to this bin (2):
- Seita.7G057100
- Seita.9G273100
